A KEGG organism pathway
Organism: Parazoarcus communis (Prokaryotes > Bacteria > Betaproteobacteria > Parazoarcus)
The steps and any description are KEGG's general ones. This genome's genes are matched to them by orthology.

## Reactions
* 3-[(3aS,4S,5R,7aS)-5-Hydroxy-7a-methyl-1-oxooctahydro-1H-inden-4-yl]-3-oxopropanoyl-CoA => Acetyl-CoA + (3aS,4S,5R,7aS)-5-Hydroxy-7a-methyl-1-oxooctahydro-1H-indene-4-carboxyl-CoA. 3-[(3aS,4S,5R,7aS)-5-Hydroxy-7a-methyl-1-oxooctahydro-1H-inden-4-yl]-3-oxopropanoyl-CoA + CoA <=> (3aS,4S,5R,7aS)-5-Hydroxy-7a-methyl-1-oxooctahydro-1H-indene-4-carboxyl-CoA + Acetyl-CoA (R13479, EC 2.3.1.16). Catalysed by acetyl-CoA acyltransferase: CEW83_02640, CEW83_12620.
* 9-Carboxy-6-methyl-3,7-dioxononanoyl-CoA => Acetyl-CoA + 7-Carboxy-4-methyl-5-oxoheptanoyl-CoA. 9-Carboxy-6-methyl-3,7-dioxononanoyl-CoA + CoA <=> 7-Carboxy-4-methyl-5-oxoheptanoyl-CoA + Acetyl-CoA (R13483, EC 2.3.1.16). Catalysed by acetyl-CoA acyltransferase: CEW83_02640, CEW83_12620.
* (25R)-3-Oxocholest-4-en-26-oyl-CoA <=> (25S)-3-Oxocholest-4-en-26-oyl-CoA (R13462, EC 5.1.99.4). Catalysed by alpha-methylacyl-CoA racemase: CEW83_12730.
* 4-Hydroxy-2-oxohexanoic acid => Pyruvate + Propanal. Propanal + Pyruvate <=> 4-Hydroxy-2-oxohexanoic acid (R05298, EC 4.1.3.43). Catalysed by 4-hydroxy-2-oxovalerate/4-hydroxy-2-oxohexanoate aldolase: dmpG (CEW83_03610).
* Propanal <=> Propanoyl-CoA. Propanal + NAD+ + CoA <=> Propanoyl-CoA + NADH + H+ (R09097, EC 1.2.1.87). Catalysed by acetaldehyde/propanal dehydrogenase: CEW83_03605.
* 3,24-Dioxocholest-4-en-26-oyl-CoA => Propanoyl-CoA + 3-Oxochol-4-en-24-oyl-CoA. 3,24-Dioxocholest-4-en-26-oyl-CoA + CoA <=> 3-Oxochol-4-en-24-oyl-CoA + Propanoyl-CoA (R13467, EC 2.3.1.16). Catalysed by acetyl-CoA acyltransferase: CEW83_02640, CEW83_12620.
* 3,22-Dioxochol-4-en-24-oyl-CoA => Acetyl-CoA + 3-Oxopregnene-20-carboxyl-CoA. 3,22-Dioxochol-4-en-24-oyl-CoA + CoA <=> 3-Oxopregnene-20-carboxyl-CoA + Acetyl-CoA (R13471, EC 2.3.1.16). Catalysed by acetyl-CoA acyltransferase: CEW83_02640, CEW83_12620.

## Compounds on the reference map, across all species
Pyruvate; Acetyl-CoA; Succinyl-CoA; Propanoyl-CoA; Cholesterol; Androstenedione; Propanal; Testosterone; Cholest-4-en-3-one; 5alpha-Androstane-3,17-dione; Dehydroepiandrosterone; 3,4-Dihydroxy-9,10-secoandrosta-1,3,5(10)-triene-9,17-dione; 3-Hydroxy-5,9,17-trioxo-4,5:9,10-disecoandrosta-1(10),2-dien-4-oate; 4-Hydroxy-2-oxohexanoic acid; Epiandrosterone; 2-Hydroxy-cis-hex-2,4-dienoate; 9alpha-Hydroxyandrosta-1,4-diene-3,17-dione; 3-Hydroxy-9,10-secoandrosta-1,3,5(10)-triene-9,17-dione; Androsta-1,4-diene-3,17-dione; 3-[(3aS,4S,7aS)-7a-Methyl-1,5-dioxo-octahydro-1H-inden-4-yl]propanoate; 5-Androstene-3,17-dione; 3-[(3aS,4S,7aS)-7a-Methyl-1,5-dioxo-octahydro-1H-inden-4-yl]propanoyl-CoA; (25R)-3-Oxocholest-4-en-26-oate; (25S)-3-Oxocholest-4-en-26-oyl-CoA; Delta4-Dafachronic acid; 3-Oxochol-4-en-24-oyl-CoA; 3-[(3aS,4S,5R,7aS)-5-Hydroxy-7a-methyl-1-oxooctahydro-1H-inden-4-yl]propanoyl-CoA; (2E)-3-[(3aS,4S,5R,7aS)-5-Hydroxy-7a-methyl-1-oxooctahydro-1H-inden-4-yl]prop-2-enoyl-CoA; 3-[(3aS,4S,5R,7aS)-5-Hydroxy-7a-methyl-1-oxooctahydro-1H-inden-4-yl]-3-hydroxypropanoyl-CoA; 3-[(3aS,4S,5R,7aS)-5-Hydroxy-7a-methyl-1-oxooctahydro-1H-inden-4-yl]-3-oxopropanoyl-CoA; (3aS,4S,5R,7aS)-5-Hydroxy-7a-methyl-1-oxooctahydro-1H-indene-4-carboxyl-CoA; (7aS)-7a-Methyl-1,5-dioxo-2,3,5,6,7,7a-hexahydro-1H-indene-4-carboxyl-CoA; 3-Oxocholest-4,24-dien-26-oyl-CoA; (25R)-3-Oxocholest-4-en-26-oyl-CoA; 24-Hydroxy-3-oxocholest-4-en-26-oyl-CoA; 3,24-Dioxocholest-4-en-26-oyl-CoA; 3-Oxochol-4,22-dien-24-oyl-CoA; (22S)-Hydroxy-3-oxochol-4-en-24-oyl-CoA; 3,22-Dioxochol-4-en-24-oyl-CoA; 3-Oxopregnene-20-carboxyl-CoA; 3-Oxo-4,17-pregnadiene-20-carboxyl-CoA; 17-Hydroxy-3-oxo-4-pregnene-20-carboxyl-CoA; (3R)-2-(2-carboxyethyl)-3-methyl-6-oxocyclohex-1-ene-1-carboxyl-CoA; 9-Carboxy-6-methyl-3,7-dioxononanoyl-CoA; 7-Carboxy-4-methyl-5-oxoheptanoyl-CoA; (2E)-7-Carboxy-4-methyl-5-oxohept-2-enoyl-CoA; 7-Carboxy-3-hydroxy-4-methyl-5-oxoheptanoyl-CoA; 7-Carboxy-4-methyl-3,5-dioxoheptanoyl-CoA; 5-Carboxy-2-methyl-3-oxopentanoyl-CoA

Name of this pathway: Steroid degradation - Parazoarcus communis
KEGG pathway acom00984
Class: Metabolism > Xenobiotics biodegradation and metabolism

## Related pathways
* Glycolysis / Gluconeogenesis; Citrate cycle (TCA cycle); Propanoate metabolism
